MapMan bin: Carbohydrate metabolism > mannose metabolism > phosphomannomutase
Species: Oryza sativa ssp. japonica
Database: MapMan bin assignment (PLAZA 5.0)
Identifier: 3.6.2
Parent bin: Carbohydrate metabolism > mannose metabolism

Genes assigned to this bin (2):
- LOC4341038 (uncharacterized LOC4341038)
- LOC4343118 (uncharacterized LOC4343118)
